MapMan bin: RNA processing > RNA surveillance > exosome complex > associated co-factor activities
Species: Panicum hallii
Database: MapMan bin assignment (PLAZA 5.0)
Identifier: 16.4.1.2
Parent bin: RNA processing > RNA surveillance > exosome complex
Child terms with annotated genes: RNA processing > RNA surveillance > exosome complex > associated co-factor activities > exoribonuclease (RRP6L) (3); RNA processing > RNA surveillance > exosome complex > associated co-factor activities > exoribonuclease (Dis3/RRP44) (1); RNA processing > RNA surveillance > exosome complex > associated co-factor activities > Nuclear Exosome Targeting (NEXT) activation complex (5); RNA processing > RNA surveillance > exosome complex > associated co-factor activities > RNA degradation surveillance factor (SOP1) (1); RNA processing > RNA surveillance > exosome complex > associated co-factor activities > poly(A) RNA polymerase (TRF4) (1); RNA processing > RNA surveillance > exosome complex > associated co-factor activities > SUPERKILLER (SKI) regulation complex (5); RNA processing > RNA surveillance > exosome complex > associated co-factor activities > regulatory cofactor (RST1) (1); RNA processing > RNA surveillance > exosome complex > associated co-factor activities > regulatory cofactor (RIPR) (1)

RNA processing > RNA surveillance > exosome complex > associated co-factor activities > exoribonuclease (RRP6L) (3):
Pahal.2G387500 Pahal.9G241200 Pahal.9G598800

RNA processing > RNA surveillance > exosome complex > associated co-factor activities > exoribonuclease (Dis3/RRP44) (1):
Pahal.9G620100

RNA processing > RNA surveillance > exosome complex > associated co-factor activities > Nuclear Exosome Targeting (NEXT) activation complex (5):
- Pahal.8G047500
- Pahal.4G356800
- Pahal.1G270600
- Pahal.5G071400
- Pahal.3G271400

RNA processing > RNA surveillance > exosome complex > associated co-factor activities > RNA degradation surveillance factor (SOP1) (1):
Pahal.4G073500

RNA processing > RNA surveillance > exosome complex > associated co-factor activities > poly(A) RNA polymerase (TRF4) (1):
Pahal.5G211500

RNA processing > RNA surveillance > exosome complex > associated co-factor activities > SUPERKILLER (SKI) regulation complex (5):
- Pahal.9G395500
- Pahal.9G196600
- Pahal.8G251700
- Pahal.1G043700
- Pahal.7G338600

RNA processing > RNA surveillance > exosome complex > associated co-factor activities > regulatory cofactor (RST1) (1):
- Pahal.5G488700

RNA processing > RNA surveillance > exosome complex > associated co-factor activities > regulatory cofactor (RIPR) (1):
Pahal.3G180600
